LPS lipid A biosynthesis in Oryzomicrobium terrae

Class: Bacterial outer membrane biogenesis. Proteins placed by automatic annotation (unreviewed entries).

Member: UDP-N-acetylglucosamine diphosphorylase (EC 2.7.7.23); glucosamine-1-phosphate N-acetyltransferase (EC 2.3.1.157). Genes: glmU (OTERR_03290, A0A5C1E586)
  N-acetyl-alpha-D-glucosamine 1-phosphate + UTP + H(+) = UDP-N-acetyl-alpha-D-glucosamine + diphosphate [RHEA:13509]
  alpha-D-glucosamine 1-phosphate + acetyl-CoA = N-acetyl-alpha-D-glucosamine 1-phosphate + CoA + H(+) [RHEA:13725]
Member: UDP-3-O-(3-hydroxymyristoyl)glucosamine N-acyltransferase (EC 2.3.1.191). Genes: lpxD (OTERR_15520, A0A5C1E9T6)
  a UDP-3-O-[(3R)-3-hydroxyacyl]-alpha-D-glucosamine + a (3R)-hydroxyacyl-[ACP] = a UDP-2-N,3-O-bis[(3R)-3-hydroxyacyl]-alpha-D-glucosamine + holo-[ACP] + H(+) [RHEA:53836]
Member: lipid-A-disaccharide synthase (EC 2.4.1.182). Genes: lpxB (OTERR_15550, A0A5C1E7V4)
  a lipid X + a UDP-2-N,3-O-bis[(3R)-3-hydroxyacyl]-alpha-D-glucosamine = a lipid A disaccharide + UDP + H(+) [RHEA:67828]
